beta-Alanine metabolism in Nocardioides sp. JS614
Subsystem of KBase model GCF_000015265.1, a genome-scale metabolic model of Nocardioides sp. JS614. It holds 6 reactions and 34 genes.
The model file names no subsystems; reactions are grouped by the subsystem or pathway that their identifiers have in BiGG, VMH, KEGG or MetaCyc, so a group may be only a fragment of its pathway.

1. 3-Oxopropanoate:NAD+ oxidoreductase (decarboxylating, CoA-acetylating), EC 1.2.1.18, 1.2.1.27
   NAD + CoA + 3-Oxopropanoate <=> NADH + CO2 + Acetyl-CoA  (cytosol)
   Genes: NOCA_RS24880

2. L-Alanine:3-oxopropanoate aminotransferase, EC 2.6.1.18
   L-Alanine + 3-Oxopropanoate <=> Pyruvate + beta-Alanine  (cytosol)
   Genes: NOCA_RS17805

3. 3-aminopropanal:NAD+ oxidoreductase, EC 1.2.1.-, 1.2.1.19, 1.2.1.3
   NADH + 2 H+ + beta-Alanine <=> H2O + NAD + 3-Aminopropanal  (cytosol)
   Genes: NOCA_RS06770 and NOCA_RS19350 and NOCA_RS25810 and NOCA_RS25820 and NOCA_RS21725 and NOCA_RS19355 and NOCA_RS12050 and NOCA_RS19875 and NOCA_RS12065 and NOCA_RS06975 and NOCA_RS12395 and NOCA_RS19870

4. (R)-Pantoate:beta-alanine ligase (AMP-forming), EC 6.3.2.1
   ATP + beta-Alanine + Pantoate => PPi + AMP + 2 H+ + PAN  (cytosol)
   Genes: NOCA_RS03745

5. 3-Hydroxypropionyl-CoA hydro-lyase, EC 4.2.1.116, 4.2.1.17
   3-Hydroxypropanoyl-CoA <=> H2O + Acrylyl-CoA  (cytosol)
   Genes: NOCA_RS22265 and NOCA_RS22420 and NOCA_RS07985 and NOCA_RS07510 and NOCA_RS05755 and NOCA_RS10590 and NOCA_RS12380 and NOCA_RS05485 and NOCA_RS10815 and NOCA_RS22250 and NOCA_RS05530 and NOCA_RS15295 and NOCA_RS02860 and NOCA_RS22410 and NOCA_RS15930 and NOCA_RS14470 and NOCA_RS09110 and NOCA_RS08470

6. L-aspartate 1-carboxy-lyase (beta-alanine-forming), EC 4.1.1.11, 4.1.1.15
   L-Aspartate + H+ => CO2 + beta-Alanine  (cytosol)
   Genes: NOCA_RS03750